Peroxisome - Streptococcus zhangguiae
KEGG pathway szg04146
Organism: Streptococcus zhangguiae (Prokaryotes > Bacteria > Bacilli > Streptococcus)
The steps and any description are KEGG's general ones. This genome's genes are matched to them by orthology.
Only part of this genome's gene assignments is listed here.
Class: Cellular Processes > Transport and catabolism

Genes
  icd (J5M87_02480): isocitrate dehydrogenase [K00031; EC 1.1.1.42]
  mvk (J5M87_08720): mevalonate kinase [K00869; EC 2.7.1.36]
